Protoporphyrin-IX biosynthesis in Ciceribacter lividus

Class: Porphyrin-containing compound metabolism. Proteins placed by automatic annotation (unreviewed entries).

Sub-pathway: 5-aminolevulinate from glycine
Step 1 of 1: 5-aminolevulinate synthase (EC 2.3.1.37). Genes: DFR48_104240 (A0A6I7HQK5)
  succinyl-CoA + glycine + H(+) = 5-aminolevulinate + CO2 + CoA [RHEA:12921]

Sub-pathway: coproporphyrinogen-III from 5-aminolevulinate
Step 1 of 4: porphobilinogen synthase (EC 4.2.1.24). Genes: DFR48_102216 (A0A6I7HSL0)
  2 5-aminolevulinate = porphobilinogen + 2 H2O + H(+) [RHEA:24064]
Step 2 of 4: hydroxymethylbilane synthase (EC 2.5.1.61). Genes: hemC (DFR48_104184, A0A6I7HPE1)
  4 porphobilinogen + H2O = hydroxymethylbilane + 4 NH4(+) [RHEA:13185]
Step 4 of 4: uroporphyrinogen decarboxylase (EC 4.1.1.37). Genes: hemE (DFR48_11431, A0A6I7HH67)
  uroporphyrinogen III + 4 H(+) = coproporphyrinogen III + 4 CO2 [RHEA:19865]

Sub-pathway: protoporphyrinogen-IX from coproporphyrinogen-III (AdoMet route)
Step 1 of 1: coproporphyrinogen dehydrogenase (EC 1.3.98.3). Genes: DFR48_101664 (A0A6I7HX94)
  coproporphyrinogen III + 2 S-adenosyl-L-methionine = protoporphyrinogen IX + 2 5'-deoxyadenosine + 2 L-methionine + 2 CO2 [RHEA:15425]

Sub-pathway: protoporphyrinogen-IX from coproporphyrinogen-III (O2 route)
Step 1 of 1: coproporphyrinogen oxidase (EC 1.3.3.3). Genes: hemF (DFR48_101216, A0A6I7HVW5)
  coproporphyrinogen III + O2 + 2 H(+) = protoporphyrinogen IX + 2 CO2 + 2 H2O [RHEA:18257]

Sub-pathway: protoporphyrin-IX from protoporphyrinogen-IX
Step 1 of 1. Genes: DFR48_11430 (A0A6I7HI00)
  protoporphyrinogen IX + 3 A = protoporphyrin IX + 3 AH2 [RHEA:62000]
